One subsystem of AGORA2 Clostridium disporicum 2789STDY5608827, a genome-scale metabolic model of Clostridium disporicum 2789STDY5608827, version 2.01: 4 reactions and 6 genes.

- Acetoacetate + ATP + CoA -> Acetoacetyl-CoA + AMP + Diphosphate in the cytosol. Acetoacetyl Coenzyme A:Acetate Coa-Transferase (EC 6.2.1.16), encoded by unknown gene and ARA36_RS12110.
- 2-Oxobutanoate + CoA -> Formate + Propanoyl-CoA in the cytosol. 2-Oxobutanoate formate lyase (EC 2.3.1.54), encoded by ARA36_RS04180 or ARA36_RS05500.
- phosphate + Propanoyl-CoA -> CoA + Propanoyl phosphate in the cytosol. Phosphate acetyltransferase (EC 2.3.1.8), encoded by ARA36_RS01915.
- ADP + Propanoyl phosphate <-> ATP + Propionate in the cytosol. Propionate kinase (EC 2.7.2.1), encoded by ARA36_RS09655 or ARA36_RS01920.

Subsystem: Propanoate metabolism